One subsystem of EMBL GEMs Sulfurihydrogenibium azorense Az Fu1, a genome-scale metabolic model of Sulfurihydrogenibium azorense Az Fu1: 6 reactions and 1 gene.
The model file names no subsystems; reactions are grouped by the subsystem or pathway that their identifiers have in BiGG, VMH, KEGG or MetaCyc, so a group may be only a fragment of its pathway.

1. 2hh24dd hydratase
   H2O + 2-Hydroxyhepta-2-4-dienedioate → 4-Hydroxy-2-ketopimelate  (cytosol)

2. 4h2kpi Lyase, EC 4.1.2.52
   4-Hydroxy-2-ketopimelate → Pyruvate + Succinic semialdehyde  (cytosol)

3. 4 hydroxyphenylacetate 3 monooxygenase FADH2, EC 1.14.14.9
   Flavin adenine dinucleotide reduced + O2 + 4-Hydroxyphenylacetate → Flavin adenine dinucleotide oxidized + H2O + 3-4-Dihydroxyphenylacetate  (cytosol)

4. 3 4 dihydroxyphenylacetate 2 3 dioxygenase, EC 1.13.11.15
   O2 + 3-4-Dihydroxyphenylacetate → H+ + 2-Hydroxy-5-carboxymethylmuconate-Semialdehyde  (cytosol)

5. 4 carboxy 2 hydroxymuconate 6 semialdehyde dehydrogenase, EC 1.2.1.60
   H2O + Nicotinamide adenine dinucleotide + 2-Hydroxy-5-carboxymethylmuconate-Semialdehyde → 2 H+ + Nicotinamide adenine dinucleotide - reduced + 5-Carboxymethyl-2-hydroxymuconate  (cytosol)
   Genes: WP_012673778.1

6. 5 carboxymethyl 2 hydroxymuconate delta isomerase, EC 5.3.3.10
   5-Carboxymethyl-2-hydroxymuconate → 5-Carboxy-2-oxohept-3-enedioate  (cytosol)

Subsystem: 4 hydroxyphenylacetate catabolism